Heme O biosynthesis in Seongchinamella unica

Class: Porphyrin-containing compound metabolism. Proteins placed by automatic annotation (unreviewed entries).

Sub-pathway: heme O from protoheme
Step 1 of 1: heme o synthase (EC 2.5.1.141). Genes: cyoE (E2F43_06190, A0A4R5LWH6)
  heme b + (2E,6E)-farnesyl diphosphate + H2O = Fe(II)-heme o + diphosphate [RHEA:28070]
